1-deoxy-D-xylulose 5-phosphate biosynthesis in Acidocella aromatica

Class: Metabolic intermediate biosynthesis. Proteins placed by automatic annotation (unreviewed entries).

Sub-pathway: 1-deoxy-D-xylulose 5-phosphate from D-glyceraldehyde 3-phosphate and pyruvate
Step 1 of 1: 1-deoxy-D-xylulose-5-phosphate synthase (EC 2.2.1.7). Genes: dxs (HNP71_000827, A0A840VK12)
  D-glyceraldehyde 3-phosphate + pyruvate + H(+) = 1-deoxy-D-xylulose 5-phosphate + CO2 [RHEA:12605]
